# ZIP3
Organism: Arabidopsis thaliana
Protein name: Zinc transporter 3

Ligands in cell-cell communication lists:
1. SBT4.12 (Subtilisin-like protease SBT4.12): listed by PlantPhoneDB; from STRING